Wnt signaling pathway - Enhydra lutris kenyoni (northern sea otter)
KEGG pathway elk04310
Organism: Enhydra lutris kenyoni (northern sea otter) (Eukaryotes > Animals > Mammals > Carnivora)
Derived from the reference map by orthology, which does not show that the pathway is active here.
Class: Environmental Information Processing > Signal transduction

Wnt proteins are secreted morphogens that are required for basic developmental processes, such as cell-fate specification, progenitor-cell proliferation and the control of asymmetric cell division, in many different species and organs. There are at least three different Wnt pathways: the canonical pathway, the planar cell polarity (PCP) pathway and the Wnt/Ca2+ pathway. In the canonical Wnt pathway, the major effect of Wnt ligand binding to its receptor is the stabilization of cytoplasmic beta-catenin through inhibition of the bea-catenin degradation complex. Beta-catenin is then free to enter the nucleus and activate Wnt-regulated genes through its interaction with TCF (T-cell factor) family transcription factors and concomitant recruitment of coactivators. Planar cell polarity (PCP) signaling leads to the activation of the small GTPases RHOA (RAS homologue gene-family member A) and RAC1, which activate the stress kinase JNK (Jun N-terminal kinase) and ROCK (RHO-associated coiled-coil-containing protein kinase 1) and leads to remodelling of the cytoskeleton and changes in cell adhesion and motility. WNT-Ca2+ signalling is mediated through G proteins and phospholipases and leads to transient increases in cytoplasmic free calcium that subsequently activate the kinase PKC (protein kinase C) and CAMKII (calcium calmodulin mediated kinase II) and the phosphatase calcineurin.

## Interactions and regulation (reference wiring, genes placed by orthology)
  111143540 [RSPO1] group (111143540 [RSPO1], 111146796 [RSPO2], 111147829 [RSPO3], 111141324 [RSPO4]) is linked to LGR4/LGR5/LGR6 (relation type not given).
  111143540 [RSPO1] group inhibits 111151340 [RNF43] and 111160073 [ZNRF3].
  111160073 [ZNRF3] inhibits 111158141 [FZD2] group (111158141 [FZD2], 111156239 [FZD3], 111154467 [FZD4], 111143924 [FZD5_8], 111155536 [FZD5_8], 111146642 [FZD6], 111141425 [FZD1_7], 111147325 [FZD1_7], 111146438 [FZD9_10], 111156537 [FZD9_10]).
  111158141 [FZD2] group acts indirectly on 111148907 [DVL] group (111148907 [DVL], 111149303 [DVL], 111154625 [DVL], 111161117 [DVL]).
  111148907 [DVL] group inhibits 111149921 [GSK3B].
  111148907 [DVL] group binds 111141414 [CSNK2A]/111157353 [CSNK2A]/111152166 [CSNK2B].
  111149921 [GSK3B] binds FRAT1/FRAT2.
  111149921 [GSK3B] inhibits 111159001 [CTNNB1] by phosphorylation.
  FRAT1/FRAT2 binds 111148907 [DVL] group.
  111159001 [CTNNB1] activates 111141244 [TCF7] group (111141244 [TCF7], 111148131 [TCF7L1], 111145217 [TCF7L2], 111154120 [LEF1]).
  111141244 [TCF7] group induces expression of 111146783 [MYC], JUN, 111149724 [FOSL1], 111149458 [CCND1]/111159766 [CCND2]/111147855 [CCND3], 111152376 [NR1C2] and 111153696 [MMP7].
  111151340 [RNF43] inhibits 111158141 [FZD2] group.
  111150334 [PORCN] activates 111143458 [WNT2] group (111143458 [WNT2], 111152038 [WNT2], 111139433 [WNT3], 111158156 [WNT3], 111154909 [WNT4], 111144172 [WNT5], 111159795 [WNT5], 111145739 [WNT6], 111157688 [WNT7], 111159004 [WNT7], 111141267 [WNT8], 111145241 [WNT8], 111139428 [WNT9], 111158202 [WNT9], 111144711 [WNT10], 111157990 [WNT10], 111159478 [WNT11], 111152110 [WNT16], 111158015 [WNT1]).
  111143458 [WNT2] group activates 111158141 [FZD2] group and 111142027 [LRP5_6]/111149489 [LRP5_6].
  111142027 [LRP5_6]/111149489 [LRP5_6] binds 111158141 [FZD2] group.
  111156587 [CER1] inhibits 111143458 [WNT2] group.
  111160375 [NOTUM] inhibits 111143458 [WNT2] group.
  111151715 [SERPINF1]/111151779 [SERPINF1] inhibits 111142027 [LRP5_6]/111149489 [LRP5_6].
  FRZB group (FRZB, 111144443 [SFRP1], 111144482 [SFRP1], 111154704 [SFRP2], 111155290 [SFRP4], 111144817 [SFRP5]) inhibits 111143458 [WNT2] group and 111158141 [FZD2] group.
  111152535 [IDAX] inhibits 111148907 [DVL] group.
  111143399 [PKA]/111162516 [PKA] binds 111148789 [PSEN1].
  111143399 [PKA]/111162516 [PKA] inhibits 111149921 [GSK3B].
  111143399 [PKA]/111162516 [PKA] phosphorylates 111159001 [CTNNB1].
  111148789 [PSEN1] activates 111159001 [CTNNB1].
  111140875 [CSNK1A] binds 111156118 [AXIN1]/111158088 [AXIN2] and 111159001 [CTNNB1].
  111156118 [AXIN1]/111158088 [AXIN2] binds 111157515 [CSNK1E], 111148907 [DVL] group, 111149921 [GSK3B], APC/APC2 and 111159001 [CTNNB1].
  APC/APC2 binds 111159001 [CTNNB1] and 111148907 [DVL] group.
  111145072 [LZTS2] inhibits 111159001 [CTNNB1].
  111158801 [MAP3K7] phosphorylates 111151399 [NLK].
  111151399 [NLK] inhibits 111141244 [TCF7] group by phosphorylation.
  CHD8 inhibits 111159001 [CTNNB1].
  111159085 [RUVBL1] binds 111141244 [TCF7] group and 111159001 [CTNNB1].
  SMAD4 activates 111141244 [TCF7] group.
  CREBBP/EP300 binds 111141244 [TCF7] group.
  111142234 [WIF1] inhibits 111143458 [WNT2] group.
  111144380 [DKK1_2_4]/111145243 [DKK1_2_4]/111157668 [DKK1_2_4] inhibits 111142027 [LRP5_6]/111149489 [LRP5_6].
  111158020 [SOST] inhibits 111142027 [LRP5_6]/111149489 [LRP5_6].
  111139315 [BAMBI] activates 111142027 [LRP5_6]/111149489 [LRP5_6] and 111158141 [FZD2] group by binding.
  111139315 [BAMBI] activates 111148907 [DVL] group.
  111141507 [APCDD1]/111142570 [APCDD1] inhibits 111143458 [WNT2] group and 111142027 [LRP5_6]/111149489 [LRP5_6].
  NKD1 activates 111148907 [DVL] group.
  NKD1 inhibits 111148907 [DVL] group.
  111148907 [DVL] group acts indirectly on 111145636 [RAC1]/111157484 [RAC2]/111160304 [RAC3].
  111148907 [DVL] group binds 111138982 [VANGL]/111143060 [VANGL] and 111144176 [PRICKLE] group (111144176 [PRICKLE], 111147830 [PRICKLE], 111150457 [PRICKLE], 111157888 [PRICKLE]).
  111144176 [PRICKLE] group binds 111138982 [VANGL]/111143060 [VANGL].
  111145636 [RAC1]/111157484 [RAC2]/111160304 [RAC3] activates 111144860 [JNK]/111154016 [JNK]/111158897 [JNK].
  SENP2 inhibits 111148907 [DVL] group.
  111161133 [TP53] acts indirectly on 111157148 [SIAH1]/111157325 [SIAH1].
  111157148 [SIAH1]/111157325 [SIAH1] binds CACYBP and 111159001 [CTNNB1].
  CACYBP binds 111141245 [SKP1].
  111141245 [SKP1] binds TBL1XR1/TBL1X.
  TBL1XR1/TBL1X binds APC/APC2.
  TBL1XR1/TBL1X ubiquitinates 111159001 [CTNNB1].
  APC/APC2 binds 111141245 [SKP1].
  111140861 [FBXW1_11]/111145162 [FBXW1_11] ubiquitinates 111159001 [CTNNB1].
  111140861 [FBXW1_11]/111145162 [FBXW1_11] binds 111141245 [SKP1].
  111141245 [SKP1] binds 111154336 [CUL1].
  111154336 [CUL1] binds 111157501 [RBX1].
  111154643 [ICAT] inhibits 111159001 [CTNNB1].
  MCC inhibits 111154098 [CCAR2].
  111154098 [CCAR2] inhibits 111145159 [SIRT1].
  111145159 [SIRT1] inhibits 111159001 [CTNNB1].
  SOX17 inhibits 111141244 [TCF7] group.
  111145392 [CTBP]/111149368 [CTBP] inhibits 111141244 [TCF7] group.
  TLE3 group (TLE3, TLE4, TLE1, TLE6, TLE2) inhibits 111141244 [TCF7] group.
  111153440 [CTNND2] inhibits 111141244 [TCF7] group.
  111144026 [RHOA] acts indirectly on 111144860 [JNK]/111154016 [JNK]/111158897 [JNK].
  111144026 [RHOA] dissociates from 111140235 [DAAM]/111147685 [DAAM].
  111144026 [RHOA] activates 111154090 [ROCK2].
  111140235 [DAAM]/111147685 [DAAM] binds 111148907 [DVL] group.
  111159478 [WNT11] activates 111158141 [FZD2] group.
  111158141 [FZD2] group binds 111162162 [GPC4], ROR1/111153506 [ROR2]/111153622 [ROR2] and RYK.
  111146079 [INVS] binds 111148907 [DVL] group.
  111144172 [WNT5]/111159795 [WNT5] activates 111158141 [FZD2] group.
  111158141 [FZD2] group acts indirectly on 111141432 [PLCB] group (111141432 [PLCB], 111141620 [PLCB], 111150005 [PLCB], 111162302 [PLCB]).
  111141432 [PLCB] group is linked to 111140840 [CAMK2] group (111140840 [CAMK2], 111145432 [CAMK2], 111153485 [CAMK2], 111156985 [CAMK2]), PPP3CA group (PPP3CA, 111144797 [PPP3C], 111154144 [PPP3C], 111146053 [PPP3R], 111148007 [PPP3R]) and 111158087 [PRKCA]/111162208 [PRKCB]/111139613 [PRKCG] via Calcium cation.
  PPP3CA group dephosphorylates NFATC1 group (NFATC1, NFATC2, NFATC3, NFATC4).

## Genes
  111138982: vang-like [K04510]
  111139315: BMP and activin membrane-bound inhibitor [K10162]
  111139428: wingless-type MMTV integration site family, member 9 [K01064]
  111139433: wingless-type MMTV integration site family, member 3 [K00312]
  111139613: protein kinase C gamma type [K19663; EC 2.7.11.13]
  111140235: disheveled-associated activator of morphogenesis 1 isoform X1 [K04512]
  111140840: calcium/calmodulin-dependent protein kinase type II subunit alpha [K04515; EC 2.7.11.17]
  111140861: F-box/WD repeat-containing protein 11 isoform X1 [K03362]
  111140875: casein kinase I isoform X1 [K08957; EC 2.7.11.1]
  111141244: transcription factor 7 [K02620]
  111141245: S-phase kinase-associated protein 1 isoform X1 [K03094]
  111141267: wingless-type MMTV integration site family, member 8 [K00714]
  FRZB (111141296): secreted frizzled-related protein 3 [K25481]
  111141324: R-spondin 4 [K23099]
  111141414: casein kinase II subunit alpha isoform X1 [K03097; EC 2.7.11.1]
  111141425: frizzled 1/7 [K02432]
  111141432: 1-phosphatidylinositol 4,5-bisphosphate phosphodiesterase beta-1 [K05858; EC 3.1.4.11]
  111141507: protein APCDD1 [K25812]
  NFATC2 (111141582): nuclear factor of activated T-cells, cytoplasmic 2 [K17332]
  111141620: 1-phosphatidylinositol 4,5-bisphosphate phosphodiesterase beta-4 isoform X1 [K05858; EC 3.1.4.11]
  111142027: low density lipoprotein receptor-related protein 5/6 [K03068]
  LGR5 (111142179): leucine-rich repeat-containing G protein-coupled receptor 5 [K04308]
  111142234: WNT inhibitory factor 1 [K01691]
  SMAD4 (111142438): mothers against decapentaplegic homolog 4 [K04501]
  111142570: protein APCDD1 [K25812]
  111143060: vang-like [K04510]
  JUN (111143174): transcription factor AP-1 [K04448]
  ROR1 (111143305): inactive tyrosine-protein kinase transmembrane receptor ROR1 [K05122; EC 2.7.10.1]
  111143399: cAMP-dependent protein kinase catalytic subunit beta isoform X1 [K04345; EC 2.7.11.11]
  111143458: wingless-type MMTV integration site family, member 2 [K00182]
  111143540: R-spondin 1 [K19471]
  111143924: frizzled 5/8 [K02375]
  111144026: transforming protein RhoA isoform X1 [K04513]
  111144172: wingless-type MMTV integration site family, member 5 [K00444]
  111144176: prickle [K04511]
  111144380: dickkopf 1/2/4 [K02165]
  111144443: secreted frizzled-related protein 1 [K02166]
  111144482: secreted frizzled-related protein 1 [K02166]
  111144711: wingless-type MMTV integration site family, member 10 [K01357]
  111144797: serine/threonine-protein phosphatase 2B catalytic subunit beta isoform isoform X1 [K04348; EC 3.1.3.16]
  111144817: secreted frizzled-related protein 5 [K02222]
  111144860: mitogen-activated protein kinase 8 [K04440; EC 2.7.11.24]
  111145072: leucine zipper putative tumor suppressor 2 [K26471]
  FRAT2 (111145112): frequently rearranged in advanced T-cell lymphomas 2 [K03096]
  FRAT1 (111145138): frequently rearranged in advanced T-cell lymphomas 1 [K03069]
  111145159: NAD-dependent protein deacetylase sirtuin-1 isoform X1 [K11411; EC 2.3.1.286]
  111145162: F-box/WD repeat-containing protein 1A isoform X1 [K03362]
  111145217: transcription factor 7-like 2 [K04491]
  111145241: wingless-type MMTV integration site family, member 8 [K00714]
  111145243: dickkopf 1/2/4 [K02165]
  111145392: C-terminal-binding protein 2 isoform X1 [K04496; EC 1.1.1.428]
  111145432: calcium/calmodulin-dependent protein kinase type II subunit gamma isoform X1 [K04515; EC 2.7.11.17]
  111145636: ras-related C3 botulinum toxin substrate 1 isoform X1 [K04392]
  111145739: wingless-type MMTV integration site family, member 6 [K00445]
  111146053: serine/threonine-protein phosphatase 2B regulatory subunit [K06268]
  111146079: inversin [K19626]
  111146438: frizzled 9/10 [K02842]
  111146642: frizzled 6 [K02376]
  111146783: Myc proto-oncogene protein [K04377]
  111146796: R-spondin 2 [K23097]
  CCN4 (111146816): CCN family member 4 [K22471]
  111147325: frizzled 1/7 [K02432]
  111147685: disheveled-associated activator of morphogenesis 2 isoform X1 [K04512]
  111147829: R-spondin 3 [K23098]
  111147830: prickle [K04511]
  111147855: G1/S-specific cyclin-D3 [K10152]
  SENP2 (111147979): sentrin-specific protease 2 isoform X1 [K03345; EC 3.4.22.68]
  111148007: serine/threonine-protein phosphatase 2B regulatory subunit [K06268]
  111148131: transcription factor 7-like 1 [K04490]
  APC (111148270): adenomatous polyposis coli protein isoform X1 [K02085]
  MCC (111148328): colorectal mutant cancer protein [K26734]
  CCDC88C (111148641): protein Daple [K25811]
  111148789: presenilin-1 isoform X1 [K04505; EC 3.4.23.-]
  111148907: segment polarity protein dishevelled [K02353]
  TBL1XR1 (111149169): F-box-like/WD repeat-containing protein TBL1XR1 [K04508]
  111149303: segment polarity protein dishevelled [K02353]
  111149368: C-terminal-binding protein 1 isoform X1 [K04496; EC 1.1.1.428]
  111149458: G1/S-specific cyclin-D1 [K04503]
  111149489: low density lipoprotein receptor-related protein 5/6 [K03068]
  111149724: fos-like antigen 1 [K04502]
  111149921: glycogen synthase kinase-3 beta isoform X1 [K03083; EC 2.7.11.26]
  111150005: 1-phosphatidylinositol 4,5-bisphosphate phosphodiesterase beta-3 isoform X1 [K05858; EC 3.1.4.11]
  LGR4 (111150173): leucine-rich repeat-containing G protein-coupled receptor 4 [K04309]
  111150334: protein-serine O-palmitoleoyltransferase porcupine isoform X1 [K00181; EC 2.3.1.250]
  111150457: prickle [K04511]
  CACYBP (111150682): calcyclin binding protein [K04507]
  LGR6 (111151125): leucine-rich repeat-containing G protein-coupled receptor 6 [K08399]
  111151340: LOW QUALITY PROTEIN: E3 ubiquitin-protein ligase RNF43 [K15694; EC 2.3.2.27]
  111151399: serine/threonine-protein kinase NLK [K04468; EC 2.7.11.24]
  111151715: pigment epithelium-derived factor-like [K19614]
  111151779: pigment epithelium-derived factor [K19614]
  111152038: wingless-type MMTV integration site family, member 2 [K00182]
  111152110: wingless-type MMTV integration site family, member 16 [K01558]
  111152166: casein kinase II subunit beta isoform X1 [K03115]
  111152376: peroxisome proliferator-activated receptor delta [K04504]
  111152535: Dvl-binding protein IDAX [K03344]
  NFATC3 (111152752): nuclear factor of activated T-cells, cytoplasmic 3 [K17333]
  CHD8 (111153161): chromodomain-helicase-DNA-binding protein 8 isoform X1 [K04494; EC 5.6.2.-]
  TLE3 (111153164): groucho [K04497]
  SMAD3 (111153179): mothers against decapentaplegic homolog 3 [K23605]
  111153440: catenin delta-2 [K23491]
  TLE4 (111153482): groucho [K04497]
  111153485: calcium/calmodulin-dependent protein kinase type II subunit delta isoform X1 [K04515; EC 2.7.11.17]
  111153506: tyrosine-protein kinase transmembrane receptor ROR2-like [K05123; EC 2.7.10.1]
  TLE1 (111153574): groucho [K04497]
  111153622: tyrosine-protein kinase transmembrane receptor ROR2 [K05123; EC 2.7.10.1]
  111153696: matrilysin [K01397; EC 3.4.24.23]
  111154016: mitogen-activated protein kinase 10 isoform X1 [K04440; EC 2.7.11.24]
  111154090: rho-associated protein kinase 2 isoform X1 [K17388; EC 2.7.11.39]
  111154098: cell cycle and apoptosis regulator protein 2 isoform X1 [K25816]
  111154120: lymphoid enhancer-binding factor 1 [K04492]
  111154144: serine/threonine-protein phosphatase 2B catalytic subunit gamma isoform isoform X1 [K04348; EC 3.1.3.16]
  NFATC1 (111154209): nuclear factor of activated T-cells, cytoplasmic 1 [K04446]
  111154336: cullin 1 [K03347]
  111154467: frizzled 4 [K02354]
  PPP3CA (111154566): serine/threonine-protein phosphatase 2B catalytic subunit alpha isoform isoform X1 [K04348; EC 3.1.3.16]
  111154625: segment polarity protein dishevelled [K02353]
  111154643: beta-catenin-interacting protein 1 (inhibitor of beta-catenin and Tcf-4) [K04493]
  111154704: secreted frizzled-related protein 2 [K02176]
  111154909: wingless-type MMTV integration site family, member 4 [K00408]
  RYK (111154966): tyrosine-protein kinase RYK [K05128; EC 2.7.10.1]
  111155290: secreted frizzled-related protein 4 [K02185]
  SOX17 (111155469): transcription factor SOX17 (SOX group F) [K04495]
  111155536: frizzled 5/8 [K02375]
  111156118: axin 1 [K02157]
  CREBBP (111156131): LOW QUALITY PROTEIN: CREB-binding protein [K04498; EC 2.3.1.48]
  111156239: frizzled 3 [K02329]
  111156537: frizzled 9/10 [K02842]
  111156587: cerberus 1 [K01645]
  111156985: calcium/calmodulin-dependent protein kinase type II subunit beta [K04515; EC 2.7.11.17]
  TBL1X (111157131): F-box-like/WD repeat-containing protein TBL1X [K04508]
  111157148: E3 ubiquitin-protein ligase SIAH1-like [K04506; EC 2.3.2.27]
  111157325: E3 ubiquitin-protein ligase SIAH1 isoform X1 [K04506; EC 2.3.2.27]
  111157353: casein kinase II subunit alpha' isoform X1 [K03097; EC 2.7.11.1]
  NKD1 (111157366): naked cuticle [K03213]
  111157484: ras-related C3 botulinum toxin substrate 2 [K07860]
  111157501: E3 ubiquitin-protein ligase RBX1 isoform X1 [K03868; EC 2.3.2.32]
  111157515: casein kinase I isoform X1 [K08960; EC 2.7.11.1]
  CBY1 (111157594): protein chibby 1 [K23402]
  EP300 (111157665): histone acetyltransferase p300 [K04498; EC 2.3.1.48]
  111157668: dickkopf 1/2/4 [K02165]
  111157688: wingless-type MMTV integration site family, member 7 [K00572]
  111157888: prickle [K04511]
  111157990: wingless-type MMTV integration site family, member 10 [K01357]
  111158015: wingless-type MMTV integration site family, member 1 [K03209]
  111158020: sclerostin [K16834]
  111158087: protein kinase C alpha type isoform X1 [K02677; EC 2.7.11.13]
  111158088: axin-2 isoform X1 [K04385]
  111158141: frizzled 2 [K02235]
  111158156: wingless-type MMTV integration site family, member 3 [K00312]
  111158202: wingless-type MMTV integration site family, member 9 [K01064]
  111158801: mitogen-activated protein kinase kinase kinase 7 isoform X1 [K04427; EC 2.7.11.25]
  111158897: mitogen-activated protein kinase 9 isoform X1 [K04440; EC 2.7.11.24]
  111159001: catenin beta 1 [K02105]
  111159004: wingless-type MMTV integration site family, member 7 [K00572]
  111159085: ruvB-like 1 isoform X1 [K04499; EC 5.6.2.4]
  111159478: wingless-type MMTV integration site family, member 11 [K01384]
  111159766: G1/S-specific cyclin-D2 [K10151]
  111159795: wingless-type MMTV integration site family, member 5 [K00444]
  111160073: LOW QUALITY PROTEIN: E3 ubiquitin-protein ligase ZNRF3 [K16273; EC 2.3.2.27]
  111160304: ras-related C3 botulinum toxin substrate 3 isoform X1 [K07861]
  NFATC4 (111160328): nuclear factor of activated T-cells, cytoplasmic 4 [K17334]
  111160375: palmitoleoyl-protein carboxylesterase NOTUM [K19882; EC 3.1.1.98]
  111161117: segment polarity protein dishevelled [K02353]
  111161133: cellular tumor antigen p53 [K04451]
  APC2 (111161627): adenomatous polyposis coli protein 2 isoform X1 [K02085]
  TLE6 (111161649): groucho [K04497]
  TLE2 (111161667): groucho [K04497]
  111162162: glypican 4 [K08110]
  111162208: protein kinase C beta type isoform X1 [K19662; EC 2.7.11.13]
  111162302: 1-phosphatidylinositol 4,5-bisphosphate phosphodiesterase beta-2 isoform X1 [K05858; EC 3.1.4.11]
  111162516: cAMP-dependent protein kinase catalytic subunit alpha isoform X1 [K04345; EC 2.7.11.11]

## Compounds on the reference map, across all species
Calcium cation

## Related pathways
  MAPK signaling pathway; Cell cycle; p53 signaling pathway; Ubiquitin mediated proteolysis; TGF-beta signaling pathway; Focal adhesion; Adherens junction; Alzheimer disease
